Xam_BiGG_minimal_media (davidoctaviobotero/Xpm_metabolic_model): Glyoxylate Metabolism
Organism: Xanthomonas phaseoli pv. manihotis str. CIO151
3 reactions and 2 genes.
The model file names no subsystems; reactions are grouped by the subsystem or pathway that their identifiers have in BiGG, VMH, KEGG or MetaCyc, so a group may be only a fragment of its pathway.

- H+ + ADP C10H12N5O10P2 + 3-Phospho-D-glycerate ⇌ (R)-Glycerate + ATP C10H12N5O13P3 in the cytosol. Glycerate kinase (EC 2.7.1.31), encoded by 1185660.4.peg.1376.
- Glycolate C2H3O3 + NAD+ → NADH + Glyoxylate + H+ in the cytosol. Glycolate dehydrogenase (NAD) (EC 1.1.1.26, 1.1.1.29, 1.1.1.79), encoded by (1185660.4.peg.2631 and 1185660.4.peg.2631) or 1185660.4.peg.2631.
- Glycolate C2H3O3 + NADP+ → NADPH + H+ + Glyoxylate in the cytosol. Glycolate dehydrogenase (NADP) (EC 1.1.1.79), encoded by 1185660.4.peg.2631 and 1185660.4.peg.2631.

Genes: 1185660.4.peg.1376, 1185660.4.peg.2631